L-cysteine biosynthesis in Samsonia erythrinae

Class: Amino-acid biosynthesis. Proteins placed by automatic annotation (unreviewed entries).

Sub-pathway: L-cysteine from L-serine
Step 1 of 2: serine O-acetyltransferase (EC 2.3.1.30). Genes: EDC54_11621 (A0A4R3VFL6)
  L-serine + acetyl-CoA = O-acetyl-L-serine + CoA [RHEA:24560]
Step 2 of 2: cysteine synthase (EC 2.5.1.47). Genes: EDC54_10135 (A0A4R3VT62), EDC54_10127 (A0A4V2VTR7)
  O-acetyl-L-serine + hydrogen sulfide = L-cysteine + acetate [RHEA:14829]
